Pathway: Cationic antimicrobial peptide (CAMP) resistance - Dickeya dadantii 3937
KEGG pathway ddd01503
Organism: Dickeya dadantii 3937 (Prokaryotes > Bacteria > Enterobacteria > Dickeya)
Genes are placed on KEGG's reference pathway by orthology. The organism may not use every step.
Class: Human Diseases > Drug resistance: antimicrobial

## Interactions and regulation (reference wiring, genes placed by orthology)
  Key: -> activation, -| inhibition, => induced expression, =| repressed expression, --- binding, -+- dissociation, ..> indirect effect, -/- lost interaction, ... state change.
  C18G peptide -> phoQ
  phoQ -> phoP
  phoP => crcA; arnB; arnC; yfbG; yfbH; arnT; Dda3937_01075 [arnE]; Dda3937_01074 [arnF]
  prtA group (prtA, prtC, prtG, prtB) -| LL-37
  pmrB -> pmrA
  pmrA => arnB; arnC; yfbG; yfbH; arnT; Dda3937_01075 [arnE]; Dda3937_01074 [arnF]; yjdB
  sapA --- sapB
  sapD --- sapB
  sapF --- sapC
  cutF -> cpxA
  cpxA -> cpxR
  cpxR => amiC/amiB; ycfS; degP; dsbA; ppiA
  acrA/Dda3937_01839 [acrA] --- acrB/Dda3937_01840 [acrB]
  the complex of acrA/Dda3937_01839 [acrA] + acrB/Dda3937_01840 [acrB] --- tolC/Dda3937_01488 [tolC]
  lpxA -> KDO2-lipid A
  Dda3937_00956 [dltD] --- Dda3937_03195 [dltB]
  Dda3937_03193 [dltC] --- D-Alanine

## Genes
  phoQ (Dda3937_02089): sensory histidine kinase in two-compoent regulatory system with PhoP [K07637; EC 2.7.13.3]
  phoP (Dda3937_02088): DNA-binding response regulator in two-component regulatory system with PhoQ [K07660]
  eptB (Dda3937_01131): predicted metal dependent hydrolase [K12975; EC 2.7.8.42]
  crcA (Dda3937_02050): Lipid A acylation protein PagP, palmitoyltransferase [K12973; EC 2.3.1.251]
  arnB (Dda3937_01080): UDP-4-amino-4-deoxy-L-arabinose alpha-ketoglutarate aminotransferase [K07806; EC 2.6.1.87]
  arnC (Dda3937_01079): Undecaprenyl-phosphate 4-amino-4-deoxy-L-arabinose transferase [K10012; EC 2.4.2.53]
  yfbG (Dda3937_01078): bifunctional UDP-L-Ara4N formyltransferase/UDP-GlcA C-4'-decarboxylase [K10011; EC 2.1.2.13, 1.1.1.305]
  yfbH (Dda3937_01077): undecaprenyl phosphate-alpha-L-Ara4FN (4-deoxy-4-formamido-L-arabinose) deformylase [K13014; EC 3.5.1.-]
  arnT (Dda3937_01076): 4-amino-4-deoxy-L-arabinose transferase [K07264; EC 2.4.2.43]
  Dda3937_01075: Polymyxin resistance protein PmrL, sucrose-6 phosphate hydrolase [K12962]
  Dda3937_01074: Polymyxin resistance protein PmrM [K12963]
  pmrB (Dda3937_00527): sensory histidine kinase in two-component regulatory system with BasR [K07643; EC 2.7.13.3]
  pmrA (Dda3937_00526): Response regulator of the two-component transcriptional regulatory system (PmrA-PmrB BasR-BasS) [K07771]
  yjdB (Dda3937_00525): Putative membrane protein [K03760; EC 2.7.8.43]
  sapA (Dda3937_03113): peptide transport periplasmic protein [K19226]
  sapB (Dda3937_03112): predicted antimicrobial peptide transporter subunit; membrane component of ABC superfamily [K19227]
  sapC (Dda3937_03111): predicted antimicrobial peptide transporter subunit; membrane component of ABC superfamily [K19228]
  sapD (Dda3937_03110): peptide transport system ATP-binding protein [K19229]
  sapF (Dda3937_03109): peptide transport system ATP-binding protein [K19230]
  prtA (Dda3937_03861): Secreted protease A precursor [K01406; EC 3.4.24.40]
  prtC (Dda3937_03860): Secreted protease C precursor [K01406; EC 3.4.24.40]
  prtG (Dda3937_01649): Secreted protease C precursor [K01406; EC 3.4.24.40]
  prtB (Dda3937_04583): Secreted protease B precursor [K01406; EC 3.4.24.40]
  cutF (Dda3937_01898): Copper homeostasis protein CutF precursor / Lipoprotein NlpE involeved in surface adhesion [K06079]
  cpxA (Dda3937_03052): sensory histidine kinase in two-component regulatory system with CpxR [K07640; EC 2.7.13.3]
  cpxR (Dda3937_03053): Transcriptional regulatory protein cpxR [K07662]
  amiC (Dda3937_00858): N-acetylmuramoyl-L-alanine amidase AmiC precursor [K01448; EC 3.5.1.28]
  amiB (Dda3937_00437): N-acetylmuramoyl-l-alanine amidase II [K01448; EC 3.5.1.28]
  ycfS (Dda3937_03663): hypothetical protein [K19236]
  degP (Dda3937_00496): serine endoprotease (protease Do), membrane-associated [K04771; EC 3.4.21.107]
  dsbA (Dda3937_01111): periplasmic protein disulfide isomerase I [K03673; EC 1.8.4.15]
  ppiA (Dda3937_04190): Peptidyl-prolyl cis-trans isomerase ppiA precursor [K03767; EC 5.2.1.8]
  Dda3937_01839: Probable RND efflux membrane fusion protein [K03585]
  acrA (Dda3937_03299): Acriflavin resistance protein A; Probable RND efflux membrane fusion protein [K03585]
  acrB (Dda3937_03300): multidrug efflux system protein [K18138]
  Dda3937_01840: Multidrug efflux protein [K18138]
  tolC (Dda3937_00726): transport channel [K12340]
  Dda3937_01488: Outer membrane efflux family protein [K12340]
  lpxA (Dda3937_01888): UDP-N-acetylglucosamine acyltransferase [K00677; EC 2.3.1.129]
  Dda3937_03194: D-alanine-activating enzyme (DAE) (D-alanine-D-alanyl carrier protein ligase) (DCL) [K03367; EC 6.1.1.13]
  Dda3937_03212: D-alanine--poly(phosphoribitol) ligase subunit 1 [K03367; EC 6.1.1.13]
  Dda3937_03211: D-alanine--poly(phosphoribitol) ligase subunit 1 [K03367; EC 6.1.1.13]
  Dda3937_03195: D-alanyl transfer protein DltB [K03739]
  Dda3937_03193: D-alanine carrier protein DltC [K14188; EC 6.1.1.13]
  Dda3937_00956: Poly(glycerophosphate chain) D-alanine transfer protein DltD [K03740]
